catechol degradation to beta-ketoadipate in Laminaria digitata
Subsystem of phaeogem Laminaria digitata MALE, a genome-scale metabolic model of Laminaria digitata. It holds 4 reactions and 12 genes.

1. Catechol:oxygen 1,2-oxidoreductase(decyclizing) (CATECHOL-12-DIOXYGENASE-RXN)
   catechol + dioxygen → 2 H+ + cis,cis-muconate  (cytosol)
   Genes: L_digitata_M_contig77343_2_1

2. 2,5-Dihydro-5-oxofuran-2-acetate lyase (decyclizing) (MUCONATE-CYCLOISOMERASE-RXN)
   H+ + cis,cis-muconate → (+)-muconolactone  (cytosol)
   Genes: (L_digitata_M_contig73375_2_1 and L_digitata_M_contig149198_1_1) or (L_digitata_M_contig73375_1_1) or (L_digitata_M_contig86424_1_1)

3. 2-Oxo-2,5-dihydrofuran-5-acetate delta3-delat2-isomerase (MUCONOLACTONE-DELTA-ISOMERASE-RXN)
   (+)-muconolactone → (4,5-dihydro-5-oxofuran-2-yl)-acetate  (cytosol)
   Genes: L_digitata_M_contig95250_2_1

4. 4-Carboxymethylbut-3-en-4-olide enol-lactonohydrolase (3-OXOADIPATE-ENOL-LACTONASE-RXN)
   H2O + (4,5-dihydro-5-oxofuran-2-yl)-acetate → H+ + 3-oxoadipate  (cytosol)
   Genes: (L_digitata_M_contig83181_2_1) or (L_digitata_M_contig57195_1_1) or (L_digitata_M_contig130956_1_1) or (L_digitata_M_contig71371_2_1) or (L_digitata_M_contig114658_1_1) or (L_digitata_M_contig72475_2_1)

Genes: L_digitata_M_contig83181_2_1, L_digitata_M_contig57195_1_1, L_digitata_M_contig130956_1_1, L_digitata_M_contig71371_2_1, L_digitata_M_contig114658_1_1, L_digitata_M_contig72475_2_1, L_digitata_M_contig77343_2_1, L_digitata_M_contig73375_2_1, L_digitata_M_contig149198_1_1, L_digitata_M_contig73375_1_1, L_digitata_M_contig86424_1_1, L_digitata_M_contig95250_2_1